D-ribose 5-phosphate biosynthesis in Methanosarcina spelaei

Class: Carbohydrate biosynthesis. Proteins placed by automatic annotation (unreviewed entries).

Member: 3-hexulose-6-phosphate synthase (EC 4.1.2.43); 5,6,7,8-tetrahydromethanopterin hydro-lyase (EC 4.2.1.147). Genes: fae-hps (ASJ81_11540, A0A2A2HNX8)
  D-ribulose 5-phosphate + formaldehyde = D-arabino-hex-3-ulose 6-phosphate [RHEA:25201]
  5,6,7,8-tetrahydromethanopterin + formaldehyde = 5,10-methylenetetrahydromethanopterin + H2O [RHEA:24678]
